Clusters of the STRING functional association network
Organism: Streptomyces clavuligerus
Each line gives the genes, then the name.

ANW17331.1, ANW17422.1, ANW18345.1, scrA, ANW22096.1 -> ROK family
hpr, ptsC, ANW20016.1, ANW20017.1, ANW21193.1, ptsA -> Phosphotransferase system
ANW18222.1, glmS, glmM, ANW18959.1, glmU, glmS-2, nagB -> L-glutamine aminotransferase activity, and Amino sugar metabolic process
glxK, gpmA, ANW20202.1, ANW20204.1, ANW20565.1 -> Glycerate kinase, and Phosphoglycerate mutase activity
tdh, kbl, ANW16764.1, ANW16856.1, metX, BB341_02055, ANW17167.1, ANW17243.1, mmuM, ANW17681.1, ANW17944.1, gcvT, gcvH, glyA-2, sdhL, glyA-3, ilvA, metB, glyA, folD, purU, cysA, ANW19425.1, ANW19434.1, ANW21982.1, sahH, ANW20169.1, msoX, ANW22009.1, ANW20604.1, serB, ANW20981.1, metK, gcsP, ANW21352.1, ANW21471.1, ANW21472.1, ANW21473.1, cysK -> Glycine, serine and threonine metabolism, and Methionine metabolic process
tdh, kbl, BB341_02055, ANW17167.1, ANW17243.1, gcvT, gcvH, glyA-2, sdhL, glyA-3, ilvA, glyA, folD, purU, ANW19425.1, ANW20169.1, msoX, ANW22009.1, serB, gcsP, ANW21352.1 -> Glycine, serine and threonine metabolism
gcvT, gcvH, glyA-2, sdhL, glyA-3, ilvA, glyA, folD, purU, ANW19425.1, serB, gcsP -> Serine family amino acid catabolic process, and ACT-like domain
gcvT, gcvH, glyA-2, glyA-3, gcsP -> Serine family amino acid catabolic process
BB341_02055, ANW17167.1, ANW17243.1, ANW20169.1, msoX, ANW22009.1, ANW21352.1 -> Amidinotransferase activity, and FAD dependent oxidoreductase
rplM, rplL, rplJ, rplA, rplK -> Large ribosomal subunit rRNA binding, and Ribosomal protein L7/L12, C-terminal/adaptor protein ClpS-like
ANW16764.1, ANW16856.1, metX, mmuM, ANW17681.1, ANW17944.1, metB, cysA, ANW19434.1, ANW21982.1, sahH, ANW20604.1, ANW20981.1, metK, cysK -> Cysteine and methionine metabolism
metB, cysA, ANW19434.1, ANW21982.1, sahH -> Cystathionine gamma-lyase activity, and Cysteine synthase/cystathionine beta-synthase, pyridoxal-phosphate attachment site
ANW16764.1, mmuM, ANW17944.1, ANW20604.1, ANW20981.1, metK -> Mixed, incl. Homocysteine-binding domain, and UROD/MetE-like superfamily
dapF, dapA, dapB, ANW21829.1, ANW17929.1, ANW21833.1, thrB, ANW18093.1, ANW21841.1, lysA-2, ANW18096.1, ANW18309.1, ANW18311.1, serC, ANW18968.1, ANW19405.1, dapC, ANW19510.1, asd2, ANW19874.1, asd1, dapD, dapA-2, ANW20794.1 -> Lysine biosynthesis, and Threonine synthase activity
dapF, dapA, dapB, ANW18309.1, ANW18311.1, ANW19405.1, dapC, ANW19510.1, asd2, ANW19874.1, asd1, dapD, dapA-2, ANW20794.1 -> Lysine biosynthesis
dapA, dapB, ANW19510.1, asd2, asd1, dapA-2, ANW20794.1 -> Monobactam biosynthesis
dapF, ANW18309.1, ANW18311.1, ANW19405.1, dapC, dapD -> Kynurenine aminotransferase activity, and Lysine biosynthesis
ANW21829.1, ANW17929.1, ANW21833.1, thrB, ANW18093.1, ANW21841.1, lysA-2, ANW18096.1, serC, ANW18968.1 -> Mixed, incl. Threonine synthase activity, and Serine biosynthesis
ANW21829.1, thrB, ANW18093.1, ANW21841.1, ANW18968.1 -> Threonine synthase activity, and Threonine biosynthesis
ANW16780.1, ANW16985.1, rocG, ANW17221.1, ANW17411.1, ANW21788.1, ANW17483.1, ANW17597.1, arcA, ANW17613.1, glnD, glnB, ANW17851.1, ANW21830.1, rocA, ANW17927.1, argJ3, ANW18313.1, alaT, ANW18525.1, ANW21881.1, cvm13, ANW19700.1, proC, ANW19953.1, speB, proB, ANW20244.1, ANW20474.1, glnE, glnA3, glnA2, gltD, glnA1, argC, argJ1, argB, argD, argR, argG, argH, ANW21175.1, ANW22113.1, ANW21535.1 -> Glutamine family amino acid biosynthetic process, and Arginine and proline metabolism
ANW17221.1, ANW21788.1, ANW17483.1, ANW17597.1, arcA, rocA, ANW17927.1, argJ3, ANW18525.1, proC, proB, ANW20244.1, argC, argJ1, argB, argD, argR, argG, argH -> Glutamine family amino acid biosynthetic process, and Glutamine family amino acid catabolic process
ANW17221.1, ANW17483.1, argJ3, ANW18525.1, argC, argJ1, argB, argD, argR, argG, argH -> Arginine biosynthesis, and Nitric oxide dioxygenase activity
argC, argJ1, argB, argD, argR -> Arginine biosynthesis
rocA, ANW17927.1, proC, proB, ANW20244.1 -> Proline metabolic process
ANW16780.1, rocG, ANW17411.1, ANW17613.1, glnD, glnB, ANW17851.1, ANW18313.1, alaT, ANW21881.1, cvm13, ANW19700.1, ANW19953.1, ANW20474.1, glnE, glnA3, glnA2, gltD, glnA1, ANW21175.1, ANW22113.1 -> Mixed, incl. Nitrogen metabolism, and GlnD PII-uridylyltransferase
rocG, ANW17411.1, ANW17613.1, ANW19953.1, ANW20474.1, glnA3, glnA2, gltD, glnA1, ANW21175.1, ANW22113.1 -> Nitrogen metabolism, and Glutathione metabolic process
ANW17613.1, ANW19953.1, glnA3, glnA2, gltD -> Glutamine synthetase, glycine-rich site, and Oxidoreductase activity, acting on the CH-NH2 group of donors, NAD or NADP as acceptor
ANW16780.1, ANW18313.1, alaT, ANW21881.1, cvm13, ANW19700.1 -> Mixed, incl. Asparagine synthase, and Cys/Met metabolism PLP-dependent enzyme
ANW17178.1, ANW17179.1, ANW17641.1, aroA, ANW18242.1, ANW18562.1, aroH2, ANW19226.1, pat, ANW19315.1, ssgB, blaA, trpD, ANW20591.1, aroF, lspA, ANW20649.1, ANW22049.1, ANW20650.1, hisD, hisC, hisB, hisH, priA, ANW20657.1, hisF, ANW20659.1, hisI, trpE, ANW20661.1, ANW22052.1, ANW20662.1, trpC, ANW20664.1, trpB, trpA, ANW20667.1, lgt, aroH1, ANW20811.1, ANW20893.1, ANW20894.1, pabB, ANW21069.1, ANW21103.1, ANW21104.1, sya, yggF, aroE, aroC, aroK, aroB, aroQ, ANW21113.1, ANW21114.1, nusB, hisE, hisG -> Mixed, incl. Phenylalanine, tyrosine and tryptophan biosynthesis, and Histidine biosynthetic process
ANW17178.1, ANW17179.1, ANW17641.1, aroA, ANW18242.1, ANW18562.1, aroH2, ANW19226.1, pat, ANW19315.1, ssgB, trpD, ANW20591.1, aroF, ANW20649.1, ANW22049.1, ANW20650.1, hisD, hisC, hisB, hisH, priA, ANW20657.1, hisF, hisI, trpE, trpC, trpB, trpA, aroH1, ANW20811.1, ANW20893.1, ANW20894.1, pabB, ANW21103.1, ANW21104.1, sya, yggF, aroE, aroC, aroK, aroB, aroQ, ANW21113.1, ANW21114.1, nusB, hisE, hisG -> Phenylalanine, tyrosine and tryptophan biosynthesis, and Histidine biosynthetic process
aroA, ANW18562.1, aroH2, ANW19226.1, ANW19315.1, trpD, ANW20591.1, aroF, trpE, trpC, trpB, trpA, aroH1, ANW20893.1, ANW20894.1, pabB, ANW21103.1, ANW21104.1, sya, yggF, aroE, aroC, aroK, aroB, aroQ, ANW21113.1, ANW21114.1, nusB -> Phenylalanine, tyrosine and tryptophan biosynthesis, and Anthranilate synthase/para-aminobenzoate synthase like domain
ANW18562.1, aroH2, ANW19226.1, ANW19315.1, trpD, ANW20591.1, aroF, trpE, trpC, trpB, trpA, aroH1, ANW20893.1, ANW20894.1, pabB -> Phenylalanine, tyrosine and tryptophan biosynthesis
trpD, trpE, trpC, trpB, trpA -> Tryptophan biosynthesis
ANW18562.1, aroH2, ANW19315.1, aroF, aroH1, ANW20893.1, ANW20894.1 -> Chorismate mutase activity, and Aromatic amino acid family biosynthetic process, prephenate pathway
aroA, ANW21103.1, ANW21104.1, sya, yggF, aroE, aroC, aroK, aroB, aroQ, ANW21113.1 -> Chorismate biosynthetic process, and YqgF/RNase H-like domain
aroA, aroE, aroC, aroK, aroB -> Chorismate biosynthetic process
ANW17178.1, ANW17179.1, ANW17641.1, ANW18242.1, pat, ssgB, ANW20649.1, ANW22049.1, ANW20650.1, hisD, hisC, hisB, hisH, priA, ANW20657.1, hisF, hisI, ANW20811.1, hisE, hisG -> Histidine biosynthetic process, and L-serine biosynthetic process
ANW17641.1, ANW18242.1, pat, hisD, hisC, hisB, hisH, priA, hisF, hisI, ANW20811.1, hisE, hisG -> Histidine biosynthetic process
hisD, hisC, hisB, hisH, hisF -> Histidine biosynthesis
blaA, lspA, ANW20659.1, ANW20661.1, ANW22052.1, ANW20662.1, ANW20664.1, ANW20667.1, lgt, ANW21069.1 -> Mixed, incl. DSBA-like thioredoxin domain, and Aspartic-type peptidase activity
